MapMan bin: RNA processing > pre-mRNA splicing > spliceosome-associated non-snRNP factor activities > splicing factor (RSZ21/22)
Species: Gossypium hirsutum
Database: MapMan bin assignment (PLAZA 5.0)
Identifier: 16.2.6.4
Parent bin: RNA processing > pre-mRNA splicing > spliceosome-associated non-snRNP factor activities

Genes assigned to this bin (9):
- Gohir.A03G140800
- Gohir.A05G063200
- Gohir.A06G104700
- Gohir.A13G178600
- Gohir.D01G134000
- Gohir.D02G163600
- Gohir.D05G065800
- Gohir.D06G106800
- Gohir.D13G186700
